One subsystem of EMBL GEMs Lactobacillus hokkaidonensis JCM 18461 LOOC260, a genome-scale metabolic model of Lactobacillus hokkaidonensis JCM 18461 LOOC260: 3 reactions and 9 genes.
The model file names no subsystems; reactions are grouped by the subsystem or pathway that their identifiers have in BiGG, VMH, KEGG or MetaCyc, so a group may be only a fragment of its pathway.

reaction | equation | compartment | EC | gene rule | PMID
L-arginine transport via ABC system | ATP [cytosol] + H2O [cytosol] + L-Arginine [extracellular space] => ADP [cytosol] + L-Arginine [cytosol] + H+ [cytosol] + Phosphate [cytosol] | several | 3.6.3.21 | WP_041093781.1 and WP_041094105.1 and WP_041094109.1 | -
L-lysine transport via ABC system | ATP [cytosol] + H2O [cytosol] + L-Lysine [extracellular space] => ADP [cytosol] + H+ [cytosol] + L-Lysine [cytosol] + Phosphate [cytosol] | several | 3.6.3.21 | WP_041092748.1 | -
L-threonine transport via ABC system | ATP [cytosol] + H2O [cytosol] + L-Threonine [extracellular space] => ADP [cytosol] + H+ [cytosol] + Phosphate [cytosol] + L-Threonine [cytosol] | several | - | WP_041092683.1 and WP_041092684.1 and WP_041092686.1 and WP_041092687.1 and WP_041092689.1 | -

Genes: WP_041093781.1, WP_041094105.1, WP_041094109.1, WP_041092748.1, WP_041092683.1, WP_041092684.1, WP_041092686.1, WP_041092687.1, WP_041092689.1

Subsystem: ATP-driven transport